A KEGG organism pathway
Organism: Apilactobacillus apisilvae (Prokaryotes > Bacteria > Bacilli > Apilactobacillus)
Genes are placed on KEGG's reference pathway by orthology. The organism may not use every step.

Genes
MOO46_03535: DNA-directed RNA polymerase subunit beta [K03043; EC 2.7.7.6]
rpoC (MOO46_03530): DNA-directed RNA polymerase subunit beta' [K03046; EC 2.7.7.6]
MOO46_03375: DNA-directed RNA polymerase subunit alpha [K03040; EC 2.7.7.6]
rpoZ (MOO46_01655): DNA-directed RNA polymerase subunit omega [K03060; EC 2.7.7.6]
rpoE (MOO46_07080): DNA-directed RNA polymerase subunit delta [K03048]

The pathway described above: RNA polymerase - Apilactobacillus apisilvae
KEGG pathway aapi03020
Class: Genetic Information Processing > Transcription
